Flp/Tad pili in Jejubacter calystegiae KSNA2

Genome GCF_005671395.1 (Gammaproteobacteria); 9 of 12 orthologous groups present.

- CpaA, Flp/Tad pilus assembly peptidase CpaA/TadV (COG4960): FEM41_RS15150 (WP_138096917.1, 148 aa)
- CpaC, Flp/Tad pilus assembly secretin CpaC/RcpA (COG4964): FEM41_RS15160 (WP_241666504.1, 470 aa)
- CpaE, Flp/Tad pilus assembly ATPase CpaE/TadZ, contains N-terminal REC/TadZ_N domain (COG4963): FEM41_RS15170 (WP_138096923.1, 374 aa)
- CpaF, Flp/Tad pilus assembly ATPase CpaF/TadA (COG4962): FEM41_RS15175 (WP_138096925.1, 427 aa)
- TadB, Flp/Tad pilus assembly platform protein TadB (COG4965): FEM41_RS15180 (WP_138096927.1, 292 aa)
- TadC, Flp/Tad pilus assembly platform protein TadC (COG2064): FEM41_RS15185 (WP_138096929.1, 277 aa)
- TadD, Flp/Tad pilus assembly pilotin TadD, contains TPR repeats (COG5010): FEM41_RS15190 (WP_241666505.1, 247 aa)
- TadE, Flp/Tad pilus assembly protein TadE/TadG (TadG includes C-terminal von Willebrand factor A (vWFA) domain) (COG4961): FEM41_RS15195 (WP_138096932.1, 166 aa), FEM41_RS15210 (WP_138096938.1, 429 aa)
- TadF, Flp/Tad pilus pilin protein TadF (COG6007): FEM41_RS15200 (WP_138096934.1, 188 aa)
Not found in this genome: CpaB (COG3745), Flp (COG3847), RcpB (COG6008)
